A KEGG organism pathway
Organism: Flavihumibacter rivuli (Prokaryotes > Bacteria > Bacteroidota > Flavihumibacter)
Derived from the reference map by orthology, which does not show that the pathway is active here.
Only part of this genome's gene assignments is listed here.

Reaction sequence 1:
1) L-Serine => O-Acetyl-L-serine. L-Serine + Acetyl-CoA <=> O-Acetyl-L-serine + CoA (R00586, EC 2.3.1.30). Catalysed by serine O-acetyltransferase: KJS94_04530.
2) O-Acetyl-L-serine + Hydrogen sulfide => L-Cysteine. O-Acetyl-L-serine + Hydrogen sulfide <=> L-Cysteine + Acetate (R00897, EC 2.5.1.47). Catalysed by cysteine synthase: cysK (KJS94_04535).

Further reactions:
- Sulfate <=> Adenylyl sulfate. ATP + Sulfate <=> Diphosphate + Adenylyl sulfate (R00529, EC 2.7.7.4). Catalysed by sulfate adenylyltransferase subunit 1: KJS94_04560; sulfate adenylyltransferase subunit 2: KJS94_04545.
- Thiosulfate => Sulfate. Thiosulfate + 5 H2O + 8 Ferricytochrome c <=> 2 Sulfate + 8 Ferrocytochrome c + 10 H+ (R10151). Catalysed by S-sulfosulfanyl-L-cysteine sulfohydrolase: KJS94_05230.
- O-Succinyl-L-homoserine + Hydrogen sulfide => Succinate + L-Homocysteine. O-Succinyl-L-homoserine + Hydrogen sulfide <=> L-Homocysteine + Succinate (R01288, EC 2.5.1.-). Catalysed by O-succinylhomoserine sulfhydrylase: KJS94_00275.
- L-Homoserine => O-Succinyl-L-homoserine. Succinyl-CoA + L-Homoserine <=> CoA + O-Succinyl-L-homoserine (R01777, EC 2.3.1.46). Catalysed by homoserine O-acetyltransferase/O-succinyltransferase: metX (KJS94_00285), metX (KJS94_14840).

The pathway described above: Sulfur metabolism - Flavihumibacter rivuli
KEGG pathway flv00920
Class: Metabolism > Energy metabolism

Sulfur is an essential element for life and the metabolism of organic sulfur compounds plays an important role in the global sulfur cycle. Sulfur occurs in various oxidation states ranging from +6 in sulfate to -2 in sulfide (H2S). Sulfate reduction can occur in both an energy consuming assimilatory pathway and an energy producing dissimilatory pathway. The assimilatory pathway, which is found in a wide range of organisms, produces reduced sulfur compounds for the biosynthesis of S-containing amino acids and does not lead to direct excretion of sulfide. In the dissimilatory pathway, which is restricted to obligatory anaerobic bacterial and archaeal lineages, sulfate (or sulfur) is the terminal electron acceptor of the respiratory chain producing large quantities of inorganic sulfide. Both pathways start from the activation of sulfate by reaction with ATP to form adenylyl sulfate (APS). In the assimilatory pathway APS is converted to 3'-phosphoadenylyl sulfate (PAPS) and then reduced to sulfite, and sulfite is further reduced to sulfide by the assimilatory sulfite reductase. In the dissimilatory pathway APS is directly reduced to sulfite, and sulfite is further reduced to sulfide by the dissimilatory sulfite reductase. The capacity for oxidation of sulfur is quite widespread among bacteria and archaea, comprising phototrophs and chemolithoautotrophs. The SOX (sulfur-oxidation) system is a well-known sulfur oxidation pathway and is found in both photosynthetic and non-photosynthetic sulfur-oxidizing bacteria. Green sulfur bacteria and purple sulfur bacteria carry out anoxygenic photosynthesis with reduced sulfur compounds such as sulfide and elemental sulfur, as well as thiosulfate (in some species with the SOX system), as the electron donor for photoautotrophic growth. In some chemolithoautotrophic sulfur oxidizers (such as Thiobacillus denitrificans), it has been suggested that dissimilatory sulfur reduction enzymes operate in the reverse direction, forming a sulfur oxidation pathway from sulfite to APS and then to sulfate.

Modules complete in this genome:
- Cysteine biosynthesis, serine => cysteine (M00021)
